A KEGG organism pathway
Organism: Sporomusa silvacetica (Prokaryotes > Bacteria > other Bacillota > Sporomusa)
The steps and any description are KEGG's general ones. This genome's genes are matched to them by orthology.
Only part of this genome's gene assignments is listed here.

[Reaction sequence 1]
(1) L-Aspartate => 4-Phospho-L-aspartate. ATP + L-Aspartate <=> ADP + 4-Phospho-L-aspartate (R00480, EC 2.7.2.4). Catalysed by aspartate kinase: ask (SPSIL_023700), lysC (SPSIL_032090).
(2) 4-Phospho-L-aspartate => L-Aspartate 4-semialdehyde. L-Aspartate 4-semialdehyde + Orthophosphate + NADP+ <=> 4-Phospho-L-aspartate + NADPH + H+ (R02291, EC 1.2.1.11). Catalysed by aspartate-semialdehyde dehydrogenase: asd (SPSIL_023690).
(3) L-Aspartate 4-semialdehyde <=> L-Homoserine. L-Homoserine + NAD+ <=> L-Aspartate 4-semialdehyde + NADH + H+ (R01773, EC 1.1.1.3). Catalysed by homoserine dehydrogenase: hom (SPSIL_028870). Alternatively: L-Homoserine + NADP+ <=> L-Aspartate 4-semialdehyde + NADPH + H+ (R01775, EC 1.1.1.3). Catalysed by homoserine dehydrogenase: hom.
(4) L-Homoserine => O-Phospho-L-homoserine. ATP + L-Homoserine <=> ADP + O-Phospho-L-homoserine (R01771, EC 2.7.1.39). Catalysed by homoserine kinase: thrB (SPSIL_028880).
(5) O-Phospho-L-homoserine => L-Threonine. O-Phospho-L-homoserine + H2O <=> L-Threonine + Orthophosphate (R01466, EC 4.2.3.1). Catalysed by threonine synthase: thrC_1 (SPSIL_030190), thrC_2 (SPSIL_032490).

[Reaction sequence 2]
(1) 3-Phospho-D-glycerate <=> 3-Phosphonooxypyruvate. 3-Phospho-D-glycerate + NAD+ <=> 3-Phosphonooxypyruvate + NADH + H+ (R01513, EC 1.1.1.95). Catalysed by D-3-phosphoglycerate dehydrogenase / 2-oxoglutarate reductase: serA (SPSIL_002910).
(2) 3-Phosphonooxypyruvate <=> O-Phospho-L-serine. O-Phospho-L-serine + 2-Oxoglutarate <=> 3-Phosphonooxypyruvate + L-Glutamate (R04173, EC 2.6.1.52). Catalysed by phosphoserine aminotransferase: serC (SPSIL_052960).
(3) O-Phospho-L-serine => L-Serine. O-Phospho-L-serine + H2O <=> L-Serine + Orthophosphate (R00582, EC 3.1.3.3). Catalysed by phosphoserine phosphatase: pspA_1 (SPSIL_021320), pspA_2 (SPSIL_052950).

[Reaction sequence 3]
(1) Glycine + Lipoylprotein <=> [Protein]-S8-aminomethyldihydrolipoyllysine + CO2 (R03425, EC 1.4.4.2). Catalysed by glycine cleavage system P protein (glycine dehydrogenase) subunit 1: gcvPA (SPSIL_052870).
(2) [Protein]-S8-aminomethyldihydrolipoyllysine + Tetrahydrofolate <=> Dihydrolipoylprotein + 5,10-Methylenetetrahydrofolate + Ammonia (R04125, EC 2.1.2.10). Catalysed by glycine cleavage system T protein (aminomethyltransferase): gcvT_2 (SPSIL_052890).
(3) Dihydrolipoylprotein => Lipoylprotein. Dihydrolipoylprotein + NAD+ <=> Lipoylprotein + NADH + H+ (R03815, EC 1.8.1.4). Catalysed by dihydrolipoyl dehydrogenase: pdhD (SPSIL_024060), lpd (SPSIL_052820).
(4) From the substrate of step 2: Glycine + Tetrahydrofolate => Ammonia + 5,10-Methylenetetrahydrofolate. Glycine + Tetrahydrofolate + NAD+ <=> 5,10-Methylenetetrahydrofolate + Ammonia + CO2 + NADH + H+ (R01221, EC 1.4.1.27). Catalysed by glycine cleavage system P protein (glycine dehydrogenase) subunit 1: gcvPA; dihydrolipoyl dehydrogenase: pdhD, lpd; glycine cleavage system T protein (aminomethyltransferase): gcvT_2; glycine cleavage system H protein: gcvH_1 (SPSIL_030480), gcvH_2 (SPSIL_030510), gcvH_3 (SPSIL_052880).

[Further reactions]
* Glycine <=> L-Serine. 5,10-Methylenetetrahydrofolate + Glycine + H2O <=> Tetrahydrofolate + L-Serine (R00945, EC 2.1.2.1). Catalysed by glycine hydroxymethyltransferase: glyA (SPSIL_043760).
* L-Serine => Pyruvate. L-Serine <=> Pyruvate + Ammonia (R00220, EC 4.3.1.17, 4.3.1.19). Catalysed by L-serine dehydratase: sdhB_1 (SPSIL_020540), sdhA_1 (SPSIL_020550); threonine dehydratase: tdcB_1 (SPSIL_045620), tdcB_2 (SPSIL_056190).
* L-Threonine <=> Glycine. L-Threonine <=> Glycine + Acetaldehyde (R00751, EC 4.1.2.48). Catalysed by threonine aldolase: ltaE (SPSIL_022700).
* Betaine => N,N-Dimethylglycine. Betaine + Co(I) corrinoid protein <=> N,N-Dimethylglycine + Methyl-Co(III) corrinoid protein (R12787, EC 2.1.1.376). Catalysed by glycine betaine---corrinoid protein Co-methyltransferase: mtgB_1 (SPSIL_018430), mtgB_2 (SPSIL_045080), mtgB_3 (SPSIL_045280), mtgB_4 (SPSIL_045290).
* Glycine <=> L-2-Amino-3-oxobutanoic acid. Acetyl-CoA + Glycine <=> CoA + L-2-Amino-3-oxobutanoic acid (R00371, EC 2.3.1.29). Catalysed by glycine C-acetyltransferase: bioF (SPSIL_017860).
* Glycine <=> L-Allothreonine. L-Allothreonine <=> Glycine + Acetaldehyde (R06171, EC 4.1.2.48). Catalysed by threonine aldolase: ltaE.
* L-Threonine => 2-Oxobutanoate. L-Threonine <=> 2-Oxobutanoate + Ammonia (R00996, EC 4.3.1.19). Catalysed by threonine dehydratase: tdcB_1, tdcB_2.
* L-Serine <=> D-Serine (R00589, EC 5.1.1.10). Catalysed by amino-acid racemase: ygeA (SPSIL_047910).
* L-Serine => L-Tryptophan. L-Serine + Indoleglycerol phosphate <=> L-Tryptophan + D-Glyceraldehyde 3-phosphate + H2O (R02722, EC 4.2.1.20). Catalysed by tryptophan synthase alpha chain: trpA (SPSIL_031180); tryptophan synthase beta chain: trpB_2 (SPSIL_035490).
* D-Glycerate => 2-Phospho-D-glycerate. D-Glycerate + ATP <=> 2-Phospho-D-glycerate + ADP (R08572, EC 2.7.1.165). Catalysed by glycerate 2-kinase: glxK (SPSIL_031240).
* 2-Phospho-D-glycerate <=> 3-Phospho-D-glycerate (R01518, EC 5.4.2.12). Catalysed by 2,3-bisphosphoglycerate-independent phosphoglycerate mutase: gpmI (SPSIL_041600).
* Links Trimethylamine and Betaine. Acetyl phosphate + Trimethylamine + Thioredoxin disulfide + H2O <=> Betaine + Orthophosphate + Thioredoxin (R07228, EC 1.21.4.4). Catalysed by glycine/sarcosine/betaine reductase complex component A: grdA (SPSIL_045190); glycine/sarcosine/betaine reductase complex component C subunit alpha: grdD (SPSIL_045170); glycine/sarcosine/betaine reductase complex component C subunit beta: grdC (SPSIL_045180).

The pathway described above: Glycine, serine and threonine metabolism - Sporomusa silvacetica
KEGG pathway ssid00260
Class: Metabolism > Amino acid metabolism

[Modules complete in this genome]
* Serine biosynthesis, glycerate-3P => serine (M00020)
* Threonine biosynthesis, aspartate => homoserine => threonine (M00018)
